One subsystem of Gut microbiome atlas model msp_1824, a genome-scale metabolic model of unclassified Prevotella (metagenomic species pangenome msp_1824): 18 reactions.
The model file names no subsystems; reactions are grouped by the subsystem or pathway that their identifiers have in BiGG, VMH, KEGG or MetaCyc, so a group may be only a fragment of its pathway.

reaction | equation | compartment | EC | gene rule | PMID
L-Arginine carboxy-lyase | L-Arginine + H+ -> CO2 + Agmatine | cytosol | 4.1.1.19 | - | -
Agmatine amidinohydrolase | H2O + Agmatine -> Urea + Putrescine | cytosol | 3.5.3.11 | - | -
Acetyl-CoA:alkane-alpha,omega-diamine N-acetyltransferase | Acetyl-CoA + Putrescine -> CoA + H+ + N-Acetylputrescine | cytosol | 2.3.1.57 | - | -
putrescine:2-oxoglutarate aminotransferase | 2-Oxoglutarate + Putrescine <-> L-Glutamate + 4-Aminobutanal | cytosol | 2.6.1.29, 2.6.1.82 | - | -
ATP:L-glutamate 5-phosphotransferase | ATP + L-Glutamate + H+ <-> ADP + L-Glutamyl 5-phosphate | cytosol | 2.7.2.11 | - | -
L-Glutamate-5-semialdehyde:NADP+ 5-oxidoreductase (phosphorylationg) | NADP + Phosphate + L-Glutamate5-semialdehyde <-> NADPH + L-Glutamyl 5-phosphate | cytosol | 1.2.1.41 | - | -
N2-Acetyl-L-ornithine:2-oxoglutarate aminotransferase | 2-Oxoglutarate + N-Acetylornithine <-> L-Glutamate + 2-Acetamido-5-oxopentanoate | cytosol | 2.6.1.11 | - | -
N-Acetyl-L-glutamate-5-semialdehyde:NADP+ 5-oxidoreductase | NADP + Phosphate + 2-Acetamido-5-oxopentanoate <-> NADPH + n-acetylglutamyl-phosphate | cytosol | 1.2.1.38 | - | -
ATP:N-acetyl-L-glutamate 5-phosphotransferase | ATP + H+ + N-Acetyl-L-glutamate <-> ADP + n-acetylglutamyl-phosphate | cytosol | 2.7.2.8 | - | -
4-aminobutanal:NAD+ 1-oxidoreductase | H2O + NAD + 4-Aminobutanal -> NADH + 2 H+ + GABA | cytosol | 1.2.1.19, 1.2.1.3 | - | -
Agmatine iminohydrolase | H2O + Agmatine -> NH3 + N-Carbamoylputrescine | cytosol | 3.5.3.12 | - | -
N-Carbamoylputrescine amidohydrolase | H2O + 2 H+ + N-Carbamoylputrescine -> CO2 + NH3 + Putrescine | cytosol | 3.5.1.53 | - | -
N2-Acetyl-L-ornithine amidohydrolase | H2O + N-Acetylornithine -> Acetate + Ornithine | cytosol | 3.5.1.14, 3.5.1.16 | - | -
L-Proline:NAD+ 5-oxidoreductase | NAD + L-Proline <-> NADH + H+ + 1-Pyrroline-5-carboxylate | cytosol | 1.5.1.2 | - | -
L-Proline:NADP+ 5-oxidoreductase | NADP + L-Proline <-> NADPH + H+ + 1-Pyrroline-5-carboxylate | cytosol | 1.5.1.2 | - | -
trans-4-Hydroxy-L-proline:NAD+ 5-oxidoreductase | NAD + trans-4-Hydroxy-L-proline <-> NADH + H+ + 3-Hydroxy-L-1-pyrroline-5-carboxylate | cytosol | 1.5.1.2, 1.5.1.12 | - | -
trans-4-Hydroxy-L-proline:NADP+ 5-oxidoreductase | NADP + trans-4-Hydroxy-L-proline <-> NADPH + H+ + 3-Hydroxy-L-1-pyrroline-5-carboxylate | cytosol | 1.5.1.2, 1.5.1.12 | - | -
carbamoyl-phosphate:N2-succinyl-L-ornithine carbamoyltransferase | Carbamoylphosphate + N2-Succinyl-L-ornithine <-> Phosphate + N-Succinyl-L-citrulline | cytosol | 2.1.3.11 | - | -

Subsystem: Arginine and proline metabolism